L-proline biosynthesis in Aspergillus fumigatus A1163

Class: Amino-acid biosynthesis. Proteins placed by automatic annotation (unreviewed entries).

Sub-pathway: L-glutamate 5-semialdehyde from L-ornithine
Step 1 of 1: ornithine aminotransferase (EC 2.6.1.13). Genes: AFUB_066240 (B0Y6A6), AFUB_084460 (B0YAF2)
  a 2-oxocarboxylate + L-ornithine = L-glutamate 5-semialdehyde + an L-alpha-amino acid [RHEA:13877]

Sub-pathway: L-proline from L-glutamate 5-semialdehyde
Step 1 of 1: pyrroline-5-carboxylate reductase (EC 1.5.1.2). Genes: AFUB_062440 (B0Y2N4)
  L-proline + NADP(+) = (S)-1-pyrroline-5-carboxylate + NADPH + 2 H(+) [RHEA:14109]
